Selenocysteinyl-tRNA(Sec) biosynthesis in Polynucleobacter brandtiae

Class: Aminoacyl-tRNA biosynthesis. Proteins placed by automatic annotation (unreviewed entries).

Sub-pathway: L-seryl-tRNA(Sec) from L-serine and tRNA(Sec)
Step 1 of 1: serine--tRNA ligase (EC 6.1.1.11). Genes: serS (B0G85_1741, A0A2M8VJG6)
  tRNA(Sec) + L-serine + ATP = L-seryl-tRNA(Sec) + AMP + diphosphate + H(+) [RHEA:42580]
  tRNA(Ser) + L-serine + ATP = L-seryl-tRNA(Ser) + AMP + diphosphate + H(+) [RHEA:12292]
